16bestgem Ectocarpus fasciculatus MALE: methylerythritol phosphate pathway I
Organism: Ectocarpus fasciculatus
9 reactions and 16 genes.

1. CTP: 2-C-Methyl-D-erythritol 4-phosphate cytidylyltransferase (2.7.7.60-RXN)
   H+ + 2-C-methyl-D-erythritol 4-phosphate + CTP → 4-(cytidine 5'-diphospho)-2-C-methyl-D-erythritol + diphosphate  (cytosol)
   Genes: E_fasciculatus_M_contig308_10366_1

2. ATP: 4-(Cytidine 5'-diphospho)-2-C-methyl-D-erythritol (2.7.1.148-RXN)
   4-(cytidine 5'-diphospho)-2-C-methyl-D-erythritol + ATP → H+ + 2-phospho-4-(cytidine 5'-diphospho)-2-C-methyl-D-erythritol + ADP  (cytosol)
   Genes: E_fasciculatus_M_contig152_4098_1

3. 2-Phospho-4-(cytidine 5'-diphospho)-2-C-methyl-D-erythritol (RXN0-302)
   2-phospho-4-(cytidine 5'-diphospho)-2-C-methyl-D-erythritol → 2-C-methyl-D-erythritol-2,4-cyclodiphosphate + CMP  (cytosol)
   Genes: E_fasciculatus_M_contig81_17888_1

4. RXN-15878
   2-C-methyl-D-erythritol-2,4-cyclodiphosphate + a reduced flavodoxin → (E)-4-hydroxy-3-methylbut-2-en-1-yl diphosphate + an oxidized flavodoxin + H2O + H+  (cytosol)
   Genes: (E_fasciculatus_M_contig106_1087_1 and E_fasciculatus_M_contig106_1086_1) or (E_fasciculatus_M_contig90_18591_1)

5. isopentenyl-diphosphate:NAD(P)+ oxidoreductase (ISPH2-RXN)
   (E)-4-hydroxy-3-methylbut-2-en-1-yl diphosphate + 2 a reduced ferredoxin [iron-sulfur] cluster + 2 H+ → 3-methylbut-3-en-1-yl diphosphate + 2 an oxidized ferredoxin [iron-sulfur] cluster + H2O  (cytosol)
   Genes: (E_fasciculatus_M_contig6_15322_1) or (E_fasciculatus_M_contig14_3202_1) or (E_fasciculatus_M_contig144_3575_1)

6. Isopentenyl-diphosphate delta3-delta2-isomerase (IPPISOM-RXN)
   3-methylbut-3-en-1-yl diphosphate ⇌ prenyl diphosphate  (cytosol)
   Genes: (E_fasciculatus_M_contig8_17640_1) or (E_fasciculatus_M_contig141_3475_1) or (E_fasciculatus_M_contig17_5031_1)

7. dimethyallyl diphosphate:NADP+ oxidoreductase (RXN0-884)
   (E)-4-hydroxy-3-methylbut-2-en-1-yl diphosphate + 2 a reduced ferredoxin [iron-sulfur] cluster + 2 H+ → prenyl diphosphate + 2 an oxidized ferredoxin [iron-sulfur] cluster + H2O  (cytosol)
   Genes: (E_fasciculatus_M_contig14_3202_1) or (E_fasciculatus_M_contig6_15322_1) or (E_fasciculatus_M_contig144_3575_1)

8. 1-Deoxy-D-xylulose-5-phosphate isomeroreductase (DXPREDISOM-RXN)
   2-C-methyl-D-erythritol 4-phosphate + NADP+ ⇌ 1-deoxy-D-xylulose 5-phosphate + NADPH + H+  (cytosol)
   Genes: E_fasciculatus_M_contig1_23_1

9. 1-Deoxy-D-xylulose-5-phosphate pyruvate-lyase (carboxylating) (DXS-RXN)
   H+ + pyruvate + D-glyceraldehyde 3-phosphate → 1-deoxy-D-xylulose 5-phosphate + CO2  (cytosol)
   Genes: (E_fasciculatus_M_contig48_13761_1) or (E_fasciculatus_M_contig128_2507_1) or (E_fasciculatus_M_contig4_12245_1)